Riboflavin/FAD biosynthesis in Candidatus Sulfidibacterium hydrothermale

Genome GCF_020149915.1 (Bacteroidota); 2 of 12 orthologous groups present.

- RibF1, FAD synthase (COG0196; EC 2.7.7.2): LA303_RS01840 (WP_240526238.1, 307 aa)
- RibL, FAD synthase (COG0615; EC 2.7.7.2): LA303_RS09565 (WP_262901478.1, 147 aa)
Not found in this genome: ribA (COG0807), gch3 (COG2429), ArfB (COG1402), RibD1 (COG0117), RibD2 (COG1985), RibB (COG0108), RibE (COG0054), RibC (COG0307), RibCA (COG1731), RifK (COG1339)
